3-deoxy-D-manno-octulosonate biosynthesis in Pseudideonella sakaiensis

Class: Carbohydrate biosynthesis. Proteins placed by automatic annotation (unreviewed entries).

Sub-pathway: 3-deoxy-D-manno-octulosonate from D-ribulose 5-phosphate
Step 2 of 3: 3-deoxy-8-phosphooctulonate synthase (EC 2.5.1.55). Genes: kdsA (ISF6_1517, A0A0K8NZN3)
  D-arabinose 5-phosphate + phosphoenolpyruvate + H2O = 3-deoxy-alpha-D-manno-2-octulosonate-8-phosphate + phosphate [RHEA:14053]
